Organism: Ramularia collo-cygni. Proteins placed by automatic annotation (unreviewed entries).

Sub-pathway: L-homoserine from L-aspartate
Step 2 of 3: aspartate-semialdehyde dehydrogenase (EC 1.2.1.11). Genes: RCC_00694 (A0A2D3UQZ1)
  L-aspartate 4-semialdehyde + phosphate + NADP(+) = 4-phospho-L-aspartate + NADPH + H(+) [RHEA:24284]
Step 3 of 3: homoserine dehydrogenase (EC 1.1.1.3). Genes: RCC_01987 (A0A2D3UY98)
  L-homoserine + NADP(+) = L-aspartate 4-semialdehyde + NADPH + H(+) [RHEA:15761]

Not placed at a step:
Other members. Genes: RCC_06869 (A0A2D3UZR7)

Pathway: L-methionine biosynthesis via de novo pathway (amino-acid biosynthesis) in Ramularia collo-cygni.
